MapMan bin: Protein homeostasis > ubiquitin-proteasome system > ubiquitin-fold protein conjugation > SUMO conjugation (sumoylation) > SUMO E3 ligase activities > E3 ligase (SIZ1)
Species: Oryza sativa ssp. indica
Database: MapMan bin assignment (PLAZA 5.0)
Identifier: 19.2.2.2.4.1
Parent bin: Protein homeostasis > ubiquitin-proteasome system > ubiquitin-fold protein conjugation > SUMO conjugation (sumoylation) > SUMO E3 ligase activities

Genes assigned to this bin (2):
- OsR498G0306943300.01
- OsR498G0509643900.01
